A KEGG organism pathway
Organism: Salipiger sp. CCB-MM3 (Prokaryotes > Bacteria > Alphaproteobacteria > Salipiger)
Projected from a reference pathway through KEGG orthologs, so not all of it need apply to this organism.

Reactions
L-Glutamate => L-Glutamyl 5-phosphate. ATP + L-Glutamate <=> ADP + L-Glutamyl 5-phosphate (R00239, EC 2.7.2.11). Catalysed by glutamate 5-kinase: AYJ57_02525.
L-Glutamyl 5-phosphate => L-Glutamate 5-semialdehyde. L-Glutamate 5-semialdehyde + Orthophosphate + NADP+ <=> L-Glutamyl 5-phosphate + NADPH + H+ (R03313, EC 1.2.1.41). Catalysed by glutamate-5-semialdehyde dehydrogenase: proA (AYJ57_02520).

The pathway described above: Carbapenem biosynthesis - Salipiger sp. CCB-MM3
KEGG pathway yan00332
Class: Metabolism > Biosynthesis of other secondary metabolites
